IMP biosynthesis via salvage pathway in Devosia soli

Class: Purine metabolism. Proteins placed by automatic annotation (unreviewed entries).

Sub-pathway: IMP from hypoxanthine
Step 1 of 1: hypoxanthine phosphoribosyltransferase (EC 2.4.2.8). Genes: VW35_15655 (A0A0F5L475)
  GMP + diphosphate = guanine + 5-phospho-alpha-D-ribose 1-diphosphate [RHEA:25424]
  IMP + diphosphate = hypoxanthine + 5-phospho-alpha-D-ribose 1-diphosphate [RHEA:17973]
